Organism: Mus musculus (translated from human by orthology)

Regulation collected from pathway and interaction resources:
Ube2g2 (Ubiquitin-conjugating enzyme E2 G2) inhibits [this gene product] [SIGNOR; PMID 29892818]
Ube2j1 (Ubiquitin-conjugating enzyme E2 J1) inhibits [this gene product] [SIGNOR; PMID 29892818]
Creb1 (Cyclic AMP-responsive element-binding protein 1) induces transcription of [this gene product] [DoRothEA-A, ExTRI, HOCOMOCO, NTNU.Curated, PAZAR, RegNetwork, TRED, DoRothEA confidence A; PMID 12082130, 21704117]
Cebpa (CCAAT/enhancer-binding protein alpha) induces transcription of [this gene product] [ExTRI, NTNU.Curated, PAZAR, DoRothEA confidence D; PMID 22689263]
Ctnnb1 (Catenin beta-1) induces transcription of [this gene product] [TFactS; PMID 12782598]
Foxo3 (Forkhead box protein O3) induces transcription of [this gene product] [SIGNOR; PMID 20978344]
Gata2 (Endothelial transcription factor GATA-2) induces transcription of [this gene product] [PAZAR, Pavlidis2021, ReMap, DoRothEA confidence B; PMID 26571013]
Rbpj (Recombining binding protein suppressor of hairless) represses transcription of [this gene product] [TFactS; PMID 15979417]
Tbp (TATA-box-binding protein) regulates transcription of [this gene product] [JASPAR, PAZAR, DoRothEA confidence C; PMID 12082130]
Binding partners, no direction known: Marchf6 [BioGRID, Lit-BM-17; PMID 19651899, 25074266]; Ube2g1 [BioGRID, HINT, Lit-BM-17; PMID 12933904, 17452445]; Usp33 [HINT, HPRD, Lit-BM-17; PMID 12865408, 17452445, 24196352]; Wsb1 [HINT, Lit-BM-17; PMID 15965468, 17452445, 25074266]

Target: Dio2
Identifier: Q9Z1Y9
Protein name: Type II iodothyronine deiodinase